Glycerophospholipid metabolism in Glaciibacter superstes DSM 21135
Subsystem of EMBL GEMs Glaciibacter superstes DSM 21135, a genome-scale metabolic model of Glaciibacter superstes DSM 21135. It holds 70 reactions and 11 genes.
The model file names no subsystems; reactions are grouped by the subsystem or pathway that their identifiers have in BiGG, VMH, KEGG or MetaCyc, so a group may be only a fragment of its pathway.

1. 2-acyl-glycerophospho-ethanolamine acyltransferase (n-C12:0) (2AGPEAT120)
   2-Acyl-sn-glycero-3-phosphoethanolamine (n-C12:0) + ATP + Dodecanoate (n-C12:0) => AMP + Phosphatidylethanolamine (didodecanoyl, n-C12:0) + Diphosphate  (cytosol)

2. 2-acyl-glycerophospho-ethanolamine acyltransferase (n-C14:0) (2AGPEAT140)
   2-Acyl-sn-glycero-3-phosphoethanolamine (n-C14:0) + ATP + Tetradecanoate (n-C14:0) => AMP + Phosphatidylethanolamine (ditetradecanoyl, n-C14:0) + Diphosphate  (cytosol)

3. 2-acyl-glycerophospho-ethanolamine acyltransferase (n-C14:1) (2AGPEAT141)
   2-Acyl-sn-glycero-3-phosphoethanolamine (n-C14:1) + ATP + Tetradecenoate (n-C14:1) => AMP + Phosphatidylethanolamine (ditetradec-7-enoyl, n-C14:1) + Diphosphate  (cytosol)

4. 2-acyl-glycerophospho-ethanolamine acyltransferase (n-C16:0) (2AGPEAT160), EC 2.3.1.40
   2-Acyl-sn-glycero-3-phosphoethanolamine (n-C16:0) + ATP + Hexadecanoate (n-C16:0) => AMP + Phosphatidylethanolamine (dihexadecanoyl, n-C16:0) + Diphosphate  (cytosol)

5. 2-acyl-glycerophospho-ethanolamine acyltransferase (n-C16:1) (2AGPEAT161)
   2-Acyl-sn-glycero-3-phosphoethanolamine (n-C16:1) + ATP + Hexadecenoate (n-C16:1) => AMP + Phosphatidylethanolamine (dihexadec-9enoyl, n-C16:1) + Diphosphate  (cytosol)

6. 2-acyl-glycerophospho-ethanolamine acyltransferase (n-C18:0) (2AGPEAT180), EC 2.3.1.40
   2-Acyl-sn-glycero-3-phosphoethanolamine (n-C18:0) + ATP + Octadecanoate (n-C18:0) => AMP + Phosphatidylethanolamine (dioctadecanoyl, n-C18:0) + Diphosphate  (cytosol)

7. 2-acyl-glycerophospho-ethanolamine acyltransferase (n-C18:1) (2AGPEAT181)
   2-Acyl-sn-glycero-3-phosphoethanolamine (n-C18:1) + ATP + Octadecenoate (n-C18:1) => AMP + Phosphatidylethanolamine (dioctadec-11-enoyl, n-C18:1) + Diphosphate  (cytosol)

8. 2-acyl-glycerophospho-glycerol acyltransferase (n-C14:1) (2AGPGAT141)
   2-Acyl-sn-glycero-3-phosphoglycerol (n-C14:1) + ATP + Tetradecenoate (n-C14:1) => AMP + Phosphatidylglycerol (ditetradec-7-enoyl, n-C14:1) + Diphosphate  (cytosol)

9. 2-acyl-glycerophospho-glycerol acyltransferase (n-C18:0) (2AGPGAT180)
   2-Acyl-sn-glycero-3-phosphoglycerol (n-C18:0) + ATP + Octadecanoate (n-C18:0) => AMP + Phosphatidylglycerol (dioctadecanoyl, n-C18:0) + Diphosphate  (cytosol)

10. Aldose reductase (acetol) (ALR4x)
   Acetol + H+ + Nicotinamide adenine dinucleotide - reduced => (R)-Propane-1,2-diol + Nicotinamide adenine dinucleotide  (cytosol)
   Genes: WP_022883515.1

11. Diacylglycerol kinase (n-C12:0) (DAGK120)
   1,2-Diacyl-sn-glycerol (didodecanoyl, n-C12:0) + ATP => ADP + H+ + 1,2-didodecanoyl-sn-glycerol 3-phosphate  (cytosol)
   Genes: WP_022883593.1

12. CDP-diacylglycerol synthetase (n-C12:0) (DASYN120), EC 2.7.7.41
   CTP + H+ + 1,2-didodecanoyl-sn-glycerol 3-phosphate => CDP-1,2-didodecanoylglycerol + Diphosphate  (cytosol)

13. Phosphatidylglycerol synthase (n-C12:0) (PGSA120), EC 2.7.8.5
   CDP-1,2-didodecanoylglycerol + Glycerol 3-phosphate => CMP + H+ + Phosphatidylglycerophosphate (didodecanoyl, n-C12:0)  (cytosol)

14. Phosphatidylglycerol phosphate phosphatase (n-C14:0) (PGPP120), EC 3.1.3.27
   H2O + Phosphatidylglycerophosphate (didodecanoyl, n-C12:0) => Phosphatidylglycerol (didodecanoyl, n-C12:0) + Phosphate  (cytosol)

15. Diacylglycerol kinase (n-C14:0) (DAGK140)
   1,2-Diacyl-sn-glycerol (ditetradecanoyl, n-C14:0) + ATP => ADP + H+ + 1,2-ditetradecanoyl-sn-glycerol 3-phosphate  (cytosol)
   Genes: WP_022883593.1

16. CDP-diacylglycerol synthetase (n-C14:0) (DASYN140), EC 2.7.7.41
   CTP + H+ + 1,2-ditetradecanoyl-sn-glycerol 3-phosphate => CDP-1,2-ditetradecanoylglycerol + Diphosphate  (cytosol)

17. Phosphatidylglycerol synthase (n-C14:0) (PGSA140)
   CDP-1,2-ditetradecanoylglycerol + Glycerol 3-phosphate => CMP + H+ + Phosphatidylglycerophosphate (ditetradecanoyl, n-C14:0)  (cytosol)

18. Phosphatidylglycerol phosphate phosphatase (n-C14:0) (PGPP140)
   H2O + Phosphatidylglycerophosphate (ditetradecanoyl, n-C14:0) => Phosphatidylglycerol (ditetradecanoyl, n-C14:0) + Phosphate  (cytosol)

19. Diacylglycerol kinase (n-C14:1) (DAGK141)
   1,2-Diacyl-sn-glycerol (ditetradec-7-enoyl, n-C14:1) + ATP => ADP + H+ + 1,2-ditetradec-7-enoyl-sn-glycerol 3-phosphate  (cytosol)
   Genes: WP_022883593.1

20. CDP-diacylglycerol synthetase (n-C14:1) (DASYN141), EC 2.7.7.41
   CTP + H+ + 1,2-ditetradec-7-enoyl-sn-glycerol 3-phosphate => CDP-1,2-ditetradec-7-enoylglycerol + Diphosphate  (cytosol)

21. Phosphatidylglycerol synthase (n-C14:1) (PGSA141)
   CDP-1,2-ditetradec-7-enoylglycerol + Glycerol 3-phosphate => CMP + H+ + Phosphatidylglycerophosphate (ditetradec-7-enoyl, n-C14:1)  (cytosol)

22. Diacylglycerol kinase (n-C16:0) (DAGK160), EC 2.7.1.107
   1,2-Diacyl-sn-glycerol (dihexadecanoyl, n-C16:0) + ATP => ADP + H+ + 1,2-dihexadecanoyl-sn-glycerol 3-phosphate  (cytosol)
   Genes: WP_022883593.1

23. CDP-diacylglycerol synthetase (n-C16:0) (DASYN160), EC 2.7.7.41
   CTP + H+ + 1,2-dihexadecanoyl-sn-glycerol 3-phosphate => CDP-1,2-dihexadecanoylglycerol + Diphosphate  (cytosol)
   Genes: WP_022886453.1

24. CDPPT160
   CDP-1,2-dihexadecanoylglycerol + Myo-Inositol => CMP + H+ + Phosphatidyl 1D myo inositol  (cytosol)

25. Phosphatidylglycerol synthase (n-C16:0) (PGSA160), EC 2.7.8.5
   CDP-1,2-dihexadecanoylglycerol + Glycerol 3-phosphate => CMP + H+ + Phosphatidylglycerophosphate (dihexadecanoyl, n-C16:0)  (cytosol)
   Genes: WP_051147445.1 or WP_084696998.1

26. Phosphatidylglycerol phosphate phosphatase (n-C16:0) (PGPP160), EC 3.1.3.27
   H2O + Phosphatidylglycerophosphate (dihexadecanoyl, n-C16:0) => Phosphatidylglycerol (dihexadecanoyl, n-C16:0) + Phosphate  (cytosol)

27. Diacylglycerol kinase (n-C16:1) (DAGK161)
   1,2-Diacyl-sn-glycerol (dihexadec-9-enoyl, n-C16:1) + ATP => ADP + H+ + 1,2-dihexadec-9-enoyl-sn-glycerol 3-phosphate  (cytosol)
   Genes: WP_022883593.1

28. CDP-diacylglycerol synthetase (n-C16:1) (DASYN161), EC 2.7.7.41
   CTP + H+ + 1,2-dihexadec-9-enoyl-sn-glycerol 3-phosphate => CDP-1,2-dihexadec-9-enoylglycerol + Diphosphate  (cytosol)

29. Phosphatidylglycerol synthase (n-C16:1) (PGSA161), EC 2.7.8.5
   CDP-1,2-dihexadec-9-enoylglycerol + Glycerol 3-phosphate => CMP + H+ + Phosphatidylglycerophosphate (dihexadec-9-enoyl, n-C16:1)  (cytosol)

30. Phosphatidylglycerol phosphate phosphatase (n-C16:1) (PGPP161), EC 3.1.3.27
   H2O + Phosphatidylglycerophosphate (dihexadec-9-enoyl, n-C16:1) => Phosphatidylglycerol (dihexadec-9-enoyl, n-C16:1) + Phosphate  (cytosol)

31. Diacylglycerol kinase (n-C18:1) (DAGK181)
   1,2-Diacyl-sn-glycerol (dioctadec-11-enoyl, n-C18:1) + ATP => ADP + H+ + 1,2-dioctadec-11-enoyl-sn-glycerol 3-phosphate  (cytosol)
   Genes: WP_022883593.1

32. CDP-diacylglycerol synthetase (n-C18:1) (DASYN181), EC 2.7.7.41
   CTP + H+ + 1,2-dioctadec-11-enoyl-sn-glycerol 3-phosphate => CDP-1,2-dioctadec-11-enoylglycerol + Diphosphate  (cytosol)

33. Phosphatidylglycerol synthase (n-C18:1) (PGSA181), EC 2.7.8.5
   CDP-1,2-dioctadec-11-enoylglycerol + Glycerol 3-phosphate => CMP + H+ + Phosphatidylglycerophosphate (dioctadec-11-enoyl, n-C18:1)  (cytosol)

34. Phosphatidylglycerol phosphate phosphatase (n-C18:1) (PGPP181), EC 3.1.3.27
   H2O + Phosphatidylglycerophosphate (dioctadec-11-enoyl, n-C18:1) => Phosphatidylglycerol (dioctadec-11-enoyl, n-C18:1) + Phosphate  (cytosol)

35. Glycerophosphodiester phosphodiesterase (Glycerophosphoethanolamine) (GPDDA2), EC 3.1.4.46
   Sn-Glycero-3-phosphoethanolamine + H2O => Ethanolamine + Glycerol 3-phosphate + H+  (cytosol)
   Genes: WP_022885014.1 or WP_022885969.1

36. Glycerol-3-phosphate acyltransferase (C16:0) (G3PAT160), EC 2.3.1.15
   Glycerol 3-phosphate + Palmitoyl-ACP (n-C16:0ACP) => 1-hexadecanoyl-sn-glycerol 3-phosphate + Acyl carrier protein  (cytosol)

37. 1-hexadecanoyl-sn-glycerol 3-phosphate O-acyltransferase (n-C16:0) (AGPAT160), EC 2.3.1.51
   1-hexadecanoyl-sn-glycerol 3-phosphate + Palmitoyl-ACP (n-C16:0ACP) => Acyl carrier protein + 1,2-dihexadecanoyl-sn-glycerol 3-phosphate  (cytosol)
   Genes: WP_022883879.1

38. Glycerol-3-phosphate dehydrogenase (NAD) (G3PD1), EC 1.1.1.94
   Glycerol 3-phosphate + Nicotinamide adenine dinucleotide <=> Dihydroxyacetone phosphate + H+ + Nicotinamide adenine dinucleotide - reduced  (cytosol)
   Genes: WP_022885955.1 or WP_022886503.1

39. Phosphatidylglycerol phosphate phosphatase (periplasm, n-C14:1) (PGPP141pp)
   H2O + Phosphatidylglycerophosphate (ditetradec-7-enoyl, n-C14:1) => Phosphatidylglycerol (ditetradec-7-enoyl, n-C14:1) + Phosphate  (periplasm)

40. Cardiolipin synthase (periplasmic, n-C14:1) (CLPNS141pp)
   2 Phosphatidylglycerol (ditetradec-7-enoyl, n-C14:1) <=> Cardiolipin (tetratetradec-7-enoyl, n-C14:1) + Glycerol  (periplasm)
   Genes: WP_022883343.1

41. Cardiolipin hydrolase (periplasm, n-C14:1) (CLPNH141pp)
   Cardiolipin (tetratetradec-7-enoyl, n-C14:1) + H2O => H+ + 1,2-ditetradec-7-enoyl-sn-glycerol 3-phosphate + Phosphatidylglycerol (ditetradec-7-enoyl, n-C14:1)  (periplasm)

42. Phosphatidate phosphatase (periplasmic, n-C14:1) (PAPA141pp)
   H2O + 1,2-ditetradec-7-enoyl-sn-glycerol 3-phosphate => 1,2-Diacyl-sn-glycerol (ditetradec-7-enoyl, n-C14:1) + Phosphate  (periplasm)

43. Phospholipase A1 (phosphatidylglycerol, n-C14:1) (periplasm) (PLIPA1G141pp)
   H2O + Phosphatidylglycerol (ditetradec-7-enoyl, n-C14:1) => 2-Acyl-sn-glycero-3-phosphoglycerol (n-C14:1) + H+ + Tetradecenoate (n-C14:1)  (periplasm)

44. Cardiolipin synthase (periplasmic, n-C12:0) (CLPNS120pp)
   2 Phosphatidylglycerol (didodecanoyl, n-C12:0) <=> Cardiolipin (tetradodecanoyl, n-C12:0) + Glycerol  (periplasm)
   Genes: WP_022883343.1

45. Cardiolipin hydrolase (periplasm, n-C12:0) (CLPNH120pp)
   Cardiolipin (tetradodecanoyl, n-C12:0) + H2O => H+ + 1,2-didodecanoyl-sn-glycerol 3-phosphate + Phosphatidylglycerol (didodecanoyl, n-C12:0)  (periplasm)

46. Phosphatidate phosphatase (periplasmic, n-C12:0) (PAPA120pp)
   H2O + 1,2-didodecanoyl-sn-glycerol 3-phosphate => 1,2-Diacyl-sn-glycerol (didodecanoyl, n-C12:0) + Phosphate  (periplasm)

47. Cardiolipin synthase (periplasmic, n-C14:0) (CLPNS140pp)
   2 Phosphatidylglycerol (ditetradecanoyl, n-C14:0) <=> Cardiolipin (tetratetradecanoyl, n-C14:0) + Glycerol  (periplasm)
   Genes: WP_022883343.1

48. Cardiolipin hydrolase (periplasm, n-C14:0) (CLPNH140pp)
   Cardiolipin (tetratetradecanoyl, n-C14:0) + H2O => H+ + 1,2-ditetradecanoyl-sn-glycerol 3-phosphate + Phosphatidylglycerol (ditetradecanoyl, n-C14:0)  (periplasm)

49. Phosphatidate phosphatase (periplasmic, n-C14:0) (PAPA140pp)
   H2O + 1,2-ditetradecanoyl-sn-glycerol 3-phosphate => 1,2-Diacyl-sn-glycerol (ditetradecanoyl, n-C14:0) + Phosphate  (periplasm)

50. Cardiolipin synthase (periplasmic, n-C16:0) (CLPNS160pp)
   2 Phosphatidylglycerol (dihexadecanoyl, n-C16:0) <=> Cardiolipin (tetrahexadecanoyl, n-C16:0) + Glycerol  (periplasm)
   Genes: WP_022883343.1

51. Cardiolipin hydrolase (periplasm, n-C16:0) (CLPNH160pp)
   Cardiolipin (tetrahexadecanoyl, n-C16:0) + H2O => H+ + 1,2-dihexadecanoyl-sn-glycerol 3-phosphate + Phosphatidylglycerol (dihexadecanoyl, n-C16:0)  (periplasm)

52. Phosphatidate phosphatase (periplasmic, n-C16:0) (PAPA160pp), EC 3.1.3.4
   H2O + 1,2-dihexadecanoyl-sn-glycerol 3-phosphate => 1,2-Diacyl-sn-glycerol (dihexadecanoyl, n-C16:0) + Phosphate  (periplasm)

53. Phospholipase A2 (phosphatidate, n-C16:0) (periplasm) (PLIPA2A160pp), EC 3.1.1.4
   H2O + 1,2-dihexadecanoyl-sn-glycerol 3-phosphate => 1-hexadecanoyl-sn-glycerol 3-phosphate + H+ + Hexadecanoate (n-C16:0)  (periplasm)

54. Lysophospholipase L1 (2-acylglycerophosphotidate, n-C16:0) (periplasm) (LPLIPAL1A160pp), EC 3.1.1.5
   1-hexadecanoyl-sn-glycerol 3-phosphate + H2O => Glycerol 3-phosphate + H+ + Hexadecanoate (n-C16:0)  (periplasm)

55. Cardiolipin synthase (periplasmic, n-C16:1) (CLPNS161pp)
   2 Phosphatidylglycerol (dihexadec-9-enoyl, n-C16:1) <=> Cardiolipin (tetrahexadec-9-enoyl, n-C16:1) + Glycerol  (periplasm)
   Genes: WP_022883343.1

56. Cardiolipin hydrolase (periplasm, n-C16:1) (CLPNH161pp)
   Cardiolipin (tetrahexadec-9-enoyl, n-C16:1) + H2O => H+ + 1,2-dihexadec-9-enoyl-sn-glycerol 3-phosphate + Phosphatidylglycerol (dihexadec-9-enoyl, n-C16:1)  (periplasm)

57. Phosphatidate phosphatase (periplasmic, n-C16:1) (PAPA161pp)
   H2O + 1,2-dihexadec-9-enoyl-sn-glycerol 3-phosphate => 1,2-Diacyl-sn-glycerol (dihexadec-9-enoyl, n-C16:1) + Phosphate  (periplasm)

58. Cardiolipin synthase (periplasmic, n-C18:1) (CLPNS181pp)
   2 Phosphatidylglycerol (dioctadec-11-enoyl, n-C18:1) <=> Cardiolipin (tetraoctadec-11-enoyl, n-C18:1) + Glycerol  (periplasm)
   Genes: WP_022883343.1

59. Cardiolipin hydrolase (periplasm, n-C18:1) (CLPNH181pp)
   Cardiolipin (tetraoctadec-11-enoyl, n-C18:1) + H2O => H+ + 1,2-dioctadec-11-enoyl-sn-glycerol 3-phosphate + Phosphatidylglycerol (dioctadec-11-enoyl, n-C18:1)  (periplasm)

60. Phosphatidate phosphatase (periplasmic, n-C18:1) (PAPA181pp)
   H2O + 1,2-dioctadec-11-enoyl-sn-glycerol 3-phosphate => 1,2-Diacyl-sn-glycerol (dioctadec-11-enoyl, n-C18:1) + Phosphate  (periplasm)

61. Phosphatidylglycerol phosphate phosphatase (periplasm, n-C16:0) (PGPP160pp), EC 3.1.3.27
   H2O + Phosphatidylglycerophosphate (dihexadecanoyl, n-C16:0) => Phosphatidylglycerol (dihexadecanoyl, n-C16:0) + Phosphate  (periplasm)

62. Phospholipase A1 (phosphatidylethanolamine, n-C12:0) (periplasm) (PLIPA1E120pp)
   H2O + Phosphatidylethanolamine (didodecanoyl, n-C12:0) => 2-Acyl-sn-glycero-3-phosphoethanolamine (n-C12:0) + Dodecanoate (n-C12:0) + H+  (periplasm)

63. Phospholipase A1 (phosphatidylethanolamine, n-C14:0) (periplasm) (PLIPA1E140pp)
   H2O + Phosphatidylethanolamine (ditetradecanoyl, n-C14:0) => 2-Acyl-sn-glycero-3-phosphoethanolamine (n-C14:0) + H+ + Tetradecanoate (n-C14:0)  (periplasm)

64. Phospholipase A1 (phosphatidylethanolamine, n-C14:1) (periplasm) (PLIPA1E141pp)
   H2O + Phosphatidylethanolamine (ditetradec-7-enoyl, n-C14:1) => 2-Acyl-sn-glycero-3-phosphoethanolamine (n-C14:1) + H+ + Tetradecenoate (n-C14:1)  (periplasm)

65. Phospholipase A1 (phosphatidylethanolamine, n-C16:0) (periplasm) (PLIPA1E160pp), EC 3.1.1.32
   H2O + Phosphatidylethanolamine (dihexadecanoyl, n-C16:0) => 2-Acyl-sn-glycero-3-phosphoethanolamine (n-C16:0) + H+ + Hexadecanoate (n-C16:0)  (periplasm)

66. Phospholipase A1 (phosphatidylethanolamine, n-C16:1) (periplasm) (PLIPA1E161pp)
   H2O + Phosphatidylethanolamine (dihexadec-9enoyl, n-C16:1) => 2-Acyl-sn-glycero-3-phosphoethanolamine (n-C16:1) + H+ + Hexadecenoate (n-C16:1)  (periplasm)

67. Phospholipase A1 (phosphatidylethanolamine, n-C18:0) (periplasm) (PLIPA1E180pp), EC 3.1.1.32
   H2O + Phosphatidylethanolamine (dioctadecanoyl, n-C18:0) => 2-Acyl-sn-glycero-3-phosphoethanolamine (n-C18:0) + H+ + Octadecanoate (n-C18:0)  (periplasm)

68. Phospholipase A1 (phosphatidylethanolamine, n-C18:1) (periplasm) (PLIPA1E181pp)
   H2O + Phosphatidylethanolamine (dioctadec-11-enoyl, n-C18:1) => 2-Acyl-sn-glycero-3-phosphoethanolamine (n-C18:1) + H+ + Octadecenoate (n-C18:1)  (periplasm)

69. Phospholipase A1 (phosphatidylglycerol, n-C18:0) (periplasm) (PLIPA1G180pp)
   H2O + Phosphatidylglycerol (dioctadecanoyl, n-C18:0) => 2-Acyl-sn-glycero-3-phosphoglycerol (n-C18:0) + H+ + Octadecanoate (n-C18:0)  (periplasm)

70. Sulfite reductase (SO3R)
   5 H+ + 3 Nicotinamide adenine dinucleotide - reduced + Sulfite => 3 H2O + Hydrogen sulfide + 3 Nicotinamide adenine dinucleotide  (cytosol)